UMP biosynthesis via de novo pathway in Ferrimonas lipolytica

Class: Pyrimidine metabolism. Proteins placed by automatic annotation (unreviewed entries).

Sub-pathway: (S)-dihydroorotate from bicarbonate
Step 1 of 3: carbamoyl-phosphate synthase (glutamine-hydrolyzing) (EC 6.3.5.5); glutaminase (EC 3.5.1.2). Genes: carA (HER31_02870, A0A6H1UA34)
  hydrogencarbonate + L-glutamine + 2 ATP + H2O = carbamoyl phosphate + L-glutamate + 2 ADP + phosphate + 2 H(+) [RHEA:18633]
  L-glutamine + H2O = L-glutamate + NH4(+) [RHEA:15889]
Step 1 of 3: carbamoyl-phosphate synthase (glutamine-hydrolyzing) (EC 6.3.5.5); carbamoyl-phosphate synthase (ammonia) (EC 6.3.4.16). Genes: carB (HER31_02875, A0A6H1UCI3)
  hydrogencarbonate + L-glutamine + 2 ATP + H2O = carbamoyl phosphate + L-glutamate + 2 ADP + phosphate + 2 H(+) [RHEA:18633]
  hydrogencarbonate + NH4(+) + 2 ATP = carbamoyl phosphate + 2 ADP + phosphate + 2 H(+) [RHEA:18029]
Step 2 of 3: aspartate carbamoyltransferase (EC 2.1.3.2). Genes: pyrB (HER31_08715, A0A6H1UEC8)
  carbamoyl phosphate + L-aspartate = N-carbamoyl-L-aspartate + phosphate + H(+) [RHEA:20013]

Sub-pathway: orotate from (S)-dihydroorotate (quinone route)
Step 1 of 1: dihydroorotate dehydrogenase (quinone) (EC 1.3.5.2). Genes: pyrD (HER31_06620, A0A6H1UEC6)
  (S)-dihydroorotate + a quinone = orotate + a quinol [RHEA:30187]

Sub-pathway: UMP from orotate
Step 1 of 2: orotate phosphoribosyltransferase (EC 2.4.2.10). Genes: pyrE (HER31_16390, A0A6H1UHN5)
  orotidine 5'-phosphate + diphosphate = orotate + 5-phospho-alpha-D-ribose 1-diphosphate [RHEA:10380]
Step 2 of 2: orotidine-5'-phosphate decarboxylase (EC 4.1.1.23). Genes: pyrF (HER31_06835, A0A6H1UEG8)
  orotidine 5'-phosphate + H(+) = UMP + CO2 [RHEA:11596]
